A KEGG organism pathway
Organism: Rummeliibacillus stabekisii (Prokaryotes > Bacteria > Bacilli > Rummeliibacillus)
Projected from a reference pathway through KEGG orthologs, so not all of it need apply to this organism.
Only part of this genome's gene assignments is listed here.

Reactions:
* L-Aspartate => 4-Phospho-L-aspartate. ATP + L-Aspartate <=> ADP + 4-Phospho-L-aspartate (R00480, EC 2.7.2.4). Catalysed by aspartate kinase: ATY39_02075, ATY39_08075.
* Pyruvate + L-Aspartate 4-semialdehyde => (2S,4S)-4-Hydroxy-2,3,4,5-tetrahydrodipicolinate. L-Aspartate 4-semialdehyde + Pyruvate <=> (2S,4S)-4-Hydroxy-2,3,4,5-tetrahydrodipicolinate + H2O (R10147, EC 4.3.3.7). Catalysed by 4-hydroxy-tetrahydrodipicolinate synthase: ATY39_03250, ATY39_11330.
* (2S,4S)-4-Hydroxy-2,3,4,5-tetrahydrodipicolinate => 2,3,4,5-Tetrahydrodipicolinate. 2,3,4,5-Tetrahydrodipicolinate + NAD+ + H2O <=> (2S,4S)-4-Hydroxy-2,3,4,5-tetrahydrodipicolinate + NADH + H+ (R04198, EC 1.17.1.8). Catalysed by 4-hydroxy-tetrahydrodipicolinate reductase: ATY39_03875.
* (2S,4S)-4-Hydroxy-2,3,4,5-tetrahydrodipicolinate => 2,3,4,5-Tetrahydrodipicolinate. 2,3,4,5-Tetrahydrodipicolinate + NADP+ + H2O <=> (2S,4S)-4-Hydroxy-2,3,4,5-tetrahydrodipicolinate + NADPH + H+ (R04199, EC 1.17.1.8). Catalysed by 4-hydroxy-tetrahydrodipicolinate reductase: ATY39_03875.

Other genes on the map:
* ATY39_03245: aspartate-semialdehyde dehydrogenase [K00133; EC 1.2.1.11]

The pathway described above: Monobactam biosynthesis - Rummeliibacillus stabekisii
KEGG pathway rst00261
Class: Metabolism > Biosynthesis of other secondary metabolites

Monobactams are beta-lactam antibiotics containing a monocyclic beta-lactam nucleus, which is structurally different from penicillin and cephalosporin core structures with another fused ring. This diagram shows biosynthesis of nocardicin A, a naturally occurring monobactam, via the pentapeptide formed by condensation of L-4-hydroxyphenylglycine (L-pHPG), L-arginine and L-serine. Other naturally occurring monobactams are also shown but the biosynthetic pathway is not yet fully characterized. Sulfazecin and other 3-aminomonobactamic acid derivatives are derived from serine or threonine, and tabtoxinine-beta-lactam is a phytotoxin. Aztreonam, a synthetic monobactam originally isolated as SQ 26,180 from Chromobacterium violaceum, is the first clinically used monobactam.
